UDP-N-acetyl-alpha-D-glucosamine biosynthesis in Paenibacillus amylolyticus

Class: Nucleotide-sugar biosynthesis. Proteins placed by automatic annotation (unreviewed entries).

Sub-pathway: UDP-N-acetyl-alpha-D-glucosamine from N-acetyl-alpha-D-glucosamine 1-phosphate
Step 1 of 1: UDP-N-acetylglucosamine diphosphorylase (EC 2.7.7.23); glucosamine-1-phosphate N-acetyltransferase (EC 2.3.1.157). Genes: glmU (EC604_26610, A0A5M9X1C8)
  N-acetyl-alpha-D-glucosamine 1-phosphate + UTP + H(+) = UDP-N-acetyl-alpha-D-glucosamine + diphosphate [RHEA:13509]
  alpha-D-glucosamine 1-phosphate + acetyl-CoA = N-acetyl-alpha-D-glucosamine 1-phosphate + CoA + H(+) [RHEA:13725]
